O-Antigen nucleotide sugar biosynthesis - Arcanobacterium wilhelmae
KEGG pathway awl00541
Organism: Arcanobacterium wilhelmae (Prokaryotes > Bacteria > Actinomycetota > Arcanobacterium)
Derived from the reference map by orthology, which does not show that the pathway is active here.
Class: Metabolism > Glycan biosynthesis and metabolism

[UDP-ManNAcA biosynthesis, UDP-GlcNAc => UDP-ManNAcA (module M01014, complete in this genome)]
1) UDP-N-acetyl-alpha-D-glucosamine <=> UDP-N-acetyl-D-mannosamine (R00420, EC 5.1.3.14). Catalysed by UDP-N-acetylglucosamine 2-epimerase (non-hydrolysing): wecB (P8A24_04005).
2) UDP-N-acetyl-D-mannosamine => UDP-N-acetyl-D-mannosaminouronate. UDP-N-acetyl-D-mannosamine + 2 NAD+ + H2O <=> UDP-N-acetyl-D-mannosaminouronate + 2 NADH + 2 H+ (R03317, EC 1.1.1.336). Catalysed by UDP-N-acetyl-D-mannosaminuronic acid dehydrogenase: wecC (P8A24_04010).

[Further reactions]
D-Mannose 1-phosphate <=> GDP-mannose. GTP + D-Mannose 1-phosphate <=> Diphosphate + GDP-mannose (R00885, EC 2.7.7.13). Catalysed by mannose-1-phosphate guanylyltransferase: P8A24_02775.
D-Glucose 1-phosphate <=> UDP-glucose. UTP + D-Glucose 1-phosphate <=> Diphosphate + UDP-glucose (R00289, EC 2.7.7.9). Catalysed by UTP--glucose-1-phosphate uridylyltransferase: P8A24_08600.
N-Acetyl-alpha-D-glucosamine 1-phosphate => UDP-N-acetyl-alpha-D-glucosamine. UTP + N-Acetyl-alpha-D-glucosamine 1-phosphate <=> Diphosphate + UDP-N-acetyl-alpha-D-glucosamine (R00416, EC 2.7.7.23). Catalysed by bifunctional UDP-N-acetylglucosamine pyrophosphorylase / glucosamine-1-phosphate N-acetyltransferase: P8A24_01525.

[Other genes on the map]
galE (P8A24_04065): UDP-glucose 4-epimerase GalE [K01784; EC 5.1.3.2]
manA (P8A24_01250): mannose-6-phosphate isomerase, class I [K01809; EC 5.3.1.8]
P8A24_02820: phospho-sugar mutase [K01840; EC 5.4.2.8]

[Modules complete in this genome]
UDP-ManNAcA biosynthesis, UDP-GlcNAc => UDP-ManNAcA (M01014)
